Pathway: Lysine degradation - Pseudomonas tussilaginis
KEGG pathway ptus00310
Organism: Pseudomonas tussilaginis (Prokaryotes > Bacteria > other Gammaproteobacteria > Pseudomonas)
Derived from the reference map by orthology, which does not show that the pathway is active here.
Only part of this genome's gene assignments is listed here.
Class: Metabolism > Amino acid metabolism

## Reactions
* (S)-2-Hydroxyglutarate => 2-Oxoglutarate. (S)-2-Hydroxyglutarate + Quinone <=> 2-Oxoglutarate + Hydroquinone (R12217, EC 1.1.5.13). Catalysed by (S)-2-hydroxyglutarate dehydrogenase: lhgO (QC631_007225).
* Crotonoyl-CoA => (S)-3-Hydroxybutanoyl-CoA. (S)-3-Hydroxybutanoyl-CoA <=> Crotonoyl-CoA + H2O (R03026, EC 4.2.1.17). Catalysed by 3-hydroxyacyl-CoA dehydrogenase / enoyl-CoA hydratase / 3-hydroxybutyryl-CoA epimerase / enoyl-CoA isomerase: fadB (QC631_007560).
* (S)-3-Hydroxybutanoyl-CoA <=> Acetoacetyl-CoA. (S)-3-Hydroxybutanoyl-CoA + NAD+ <=> Acetoacetyl-CoA + NADH + H+ (R01975, EC 1.1.1.35). Catalysed by 3-hydroxyacyl-CoA dehydrogenase / enoyl-CoA hydratase / 3-hydroxybutyryl-CoA epimerase / enoyl-CoA isomerase: fadB.
* [Dihydrolipoyllysine-residue succinyltransferase] S-glutaryldihydrolipoyllysine => Glutaryl-CoA. Glutaryl-CoA + Enzyme N6-(dihydrolipoyl)lysine <=> CoA + [Dihydrolipoyllysine-residue succinyltransferase] S-glutaryldihydrolipoyllysine (R02571, EC 2.3.1.61). Catalysed by 2-oxoglutarate dehydrogenase E2 component (dihydrolipoamide succinyltransferase): odhB (QC631_017050).
* Enzyme N6-(dihydrolipoyl)lysine => Enzyme N6-(lipoyl)lysine. Enzyme N6-(dihydrolipoyl)lysine + NAD+ <=> Enzyme N6-(lipoyl)lysine + NADH + H+ (R07618, EC 1.8.1.4). Catalysed by dihydrolipoyl dehydrogenase: lpdA (QC631_017045), lpdA (QC631_018010), lpdA (QC631_025365).
